Path2Models BMID000000141184: Reactions with no subsystem (part 2 of 6)
Organism: Hyphomicrobium sp. (strain MC1)
788 reactions and 612 genes.

140. MNXR64080_i, EC 1.1.1.100
   H(+) + a cis-delta5-3-oxo-C24:1-[acp] + NADPH <-> a cis-delta5-3-hydroxyC24:1-[acp] + NADP(+)  (intracellular)

141. MNXR64017_i, EC 1.1.1.100
   H(+) + a cis,cis-delta15,33-3-oxo-C52:2-[acp] + NADPH <-> a cis,cis-delta15,33-3-hydroxy C52:2-[acp] + NADP(+)  (intracellular)
   Genes: MetaCyc_GJ7O_792_MONOMER or MetaCyc_GJ7O_793_MONOMER or MetaCyc_GJ7O_2051_MONOMER or MetaCyc_GJ7O_3542_MONOMER

142. MNXR64024_i, EC 1.1.1.100
   H(+) + a cis,cis-delta5,23-3-oxo-C42:2-[acp] + NADPH <-> a cis,cis-delta5,23-3-hydroxyC42:2-[acp] + NADP(+)  (intracellular)
   Genes: MetaCyc_GJ7O_792_MONOMER or MetaCyc_GJ7O_793_MONOMER or MetaCyc_GJ7O_2051_MONOMER or MetaCyc_GJ7O_3542_MONOMER

143. MNXR64091_i, EC 1.1.1.100
   H(+) + a cis,cis-delta19,31-3-oxo-C50:2-[acp] + NADPH <-> a cis,cis-delta19,31-3-hydroxyC50:2-[acp] + NADP(+)  (intracellular)
   Genes: MetaCyc_GJ7O_792_MONOMER or MetaCyc_GJ7O_793_MONOMER or MetaCyc_GJ7O_2051_MONOMER or MetaCyc_GJ7O_3542_MONOMER

144. MNXR32099_i, EC 1.3.1.54
   H(+) + NADPH + precorrin-6A <-> NADP(+) + precorrin-6B  (intracellular)
   Genes: MetaCyc_GJ7O_690_MONOMER

145. MNXR21510_i, EC 1.1.1.100
   H(+) + a 3-oxo-pimelyl-[acp] methyl ester + NADPH <-> a 3R-hydroxypimelyl-[acp] methyl ester + NADP(+)  (intracellular)

146. MNXR21511_i, EC 4.2.1.59
   a 3R-hydroxypimelyl-[acp] methyl ester <-> an enoylpimelyl-[acp] methyl ester + H2O  (intracellular)

147. MNXR21512_i, EC 1.3.1.10
   H(+) + an enoylpimelyl-[acp] methyl ester + NADPH <-> a pimelyl-[acp] methyl ester + NADP(+)  (intracellular)

148. MNXR21513_i, EC 3.1.1.85
   H(+) + a pimelyl-[acp] + methanol <-> a pimelyl-[acp] methyl ester + H2O  (intracellular)
   Genes: MetaCyc_GJ7O_921_MONOMER

149. MNXR64040_i, EC 1.1.1.100
   H(+) + a cis,cis-delta7,19-3-oxo-C38:2-[acp] + NADPH <-> a cis,cis-delta7,19-3-hydroxyC38:2-[acp] + NADP(+)  (intracellular)
   Genes: MetaCyc_GJ7O_792_MONOMER or MetaCyc_GJ7O_793_MONOMER or MetaCyc_GJ7O_2051_MONOMER or MetaCyc_GJ7O_3542_MONOMER

150. MNXR64074_i, EC 1.1.1.100
   H(+) + a cis,cis-delta21,39-3-oxo-C58:2-[acp] + NADPH <-> a cis,cis-delta21,39-3-hydroxyC58:2-[acp] + NADP(+)  (intracellular)
   Genes: MetaCyc_GJ7O_792_MONOMER or MetaCyc_GJ7O_793_MONOMER or MetaCyc_GJ7O_2051_MONOMER or MetaCyc_GJ7O_3542_MONOMER

151. MNXR64085_i, EC 1.1.1.100
   H(+) + a cis,cis-delta11,29-3-oxo-C48:2-[acp] + NADPH <-> a cis,cis-delta11,29-3-hydroxy C48:2-[acp] + NADP(+)  (intracellular)
   Genes: MetaCyc_GJ7O_792_MONOMER or MetaCyc_GJ7O_793_MONOMER or MetaCyc_GJ7O_2051_MONOMER or MetaCyc_GJ7O_3542_MONOMER

152. MNXR20965_i, EC 1.1.1.100
   H(+) + a 3-oxo-cis-Δ7-tetradecenoyl-[acp] + NADPH <-> a 3R-hydroxy cis Δ7-tetradecenoyl-[acp] + NADP(+)  (intracellular)
   Genes: MetaCyc_GJ7O_792_MONOMER or MetaCyc_GJ7O_793_MONOMER or MetaCyc_GJ7O_2051_MONOMER or MetaCyc_GJ7O_3542_MONOMER

153. MNXR20966_i, EC 4.2.1.59
   a 3R-hydroxy cis Δ7-tetradecenoyl-[acp] <-> a trans-Δ3-cis-Δ7-tetradecenoyl-[acp] + H2O  (intracellular)

154. MNXR23892_i, EC 1.1.1.100
   H(+) + a 3-oxo-cis-vaccenoyl-[acp] + NADPH <-> a (R)-3-hydroxy-cis-vaccenoyl-[acp] + NADP(+)  (intracellular)

155. MNXR23893_i, EC 4.2.1.59
   a (R)-3-hydroxy-cis-vaccenoyl-[acp] <-> a cis-vaccen-2-enoyl-[acp] + H2O  (intracellular)

156. MNXR23894_i
   H(+) + a cis-vaccen-2-enoyl-[acp] + NADPH <-> a cis-vaccenoyl-[acp] + NADP(+)  (intracellular)

157. MNXR37890_i, EC 3.1.2.14
   H(+) + cis-vaccenate + holo-[acyl-carrier protein] <-> a cis-vaccenoyl-[acp] + H2O  (intracellular)

158. MNXR64031_i, EC 1.1.1.100
   H(+) + a cis,cis-delta13,25-3-oxo-C44:2-[acp] + NADPH <-> a cis,cis-delta13,25-3-hydroxyC44:2-[acp] + NADP(+)  (intracellular)
   Genes: MetaCyc_GJ7O_792_MONOMER or MetaCyc_GJ7O_793_MONOMER or MetaCyc_GJ7O_2051_MONOMER or MetaCyc_GJ7O_3542_MONOMER

159. MNXR22342_i, EC 1.1.1.145
   H(+) + NADPH + 3-[(3aS,4S,7aS)-7a-methyl-1,5-dioxo-octahydro-1H-inden-4-yl]propanoyl-CoA <-> 5-hydroxy-3-[(3aS,4S,5R,7aS)-7a-methyl-1,5-dioxo-octahydro-1H-inden-4-yl]propanoyl-CoA + NADP(+)  (intracellular)
   Genes: MetaCyc_GJ7O_2254_MONOMER

160. MNXR62680_i, EC 1.3.99.-
   AH2 + (2E)-3-[(3aS,4S,5R,7aS)-5-hydroxy-7a-methyl-1-oxo-octahydro-1H-inden-4-yl]prop-2-enoyl-CoA <-> 5-hydroxy-3-[(3aS,4S,5R,7aS)-7a-methyl-1,5-dioxo-octahydro-1H-inden-4-yl]propanoyl-CoA + an oxidized electron acceptor  (intracellular)
   Genes: MetaCyc_GJ7O_97_MONOMER

161. succinate:acceptor oxidoreductase (MNXR56677_i), EC 1.3.99.1
   AH2 + fumarate(2-) <-> succinate(2-) + an oxidized electron acceptor  (intracellular)
   Genes: HYPMC_0241 or HYPMC_4598 or HYPMC_4599 or HYPMC_4600 or HYPMC_4603 or MetaCyc_GJ7O_3426_MONOMER or MetaCyc_GJ7O_4611_MONOMER or MetaCyc_GJ7O_4613_MONOMER or MetaCyc_GJ7O_4615_MONOMER
   KEGG R00412

162. MNXR61977_i, EC 1.14.99.3
   2 H(+) + 3 AH2 + heme b + 3 dioxygen <-> Fe(2+) + 3 H2O + biliverdin(2-) + carbon monoxide + 3 an oxidized electron acceptor  (intracellular)
   Genes: MetaCyc_GJ7O_500_MONOMER

163. MNXR61462_i, EC 1.2.2.4
   2 H(+) + 2 ferrocytochrome b-561 + CO(2) <-> 2 ferricytochrome b-561 + H2O + carbon monoxide  (intracellular)
   Genes: MetaCyc_GJ7O_239_MONOMER

164. MNXR57132_i, EC 1.2.7.4
   H(+) + CO(2) + reduced ferredoxin <-> oxidized ferredoxin + H2O + carbon monoxide  (intracellular)
   Genes: MetaCyc_GJ7O_239_MONOMER

165. MNXR58298_i, EC 1.2.99.2
   H2O + carbon monoxide + an oxidized electron acceptor <-> CO(2) + AH2  (intracellular)
   Genes: MetaCyc_GJ7O_239_MONOMER or MetaCyc_GJ7O_177_MONOMER or MetaCyc_GJ7O_242_MONOMER

166. MNXR62678_i, EC 1.3.99.-
   3-oxo-23,24-bisnorchol-4-en-22-oyl-CoA + an oxidized electron acceptor <-> 3-oxo-23,24-bisnorchol-4,17(20)-dien-22-oyl-CoA + AH2  (intracellular)
   Genes: MetaCyc_GJ7O_97_MONOMER

167. MNXR22339_i, EC 4.2.1.-
   3-oxo-23,24-bisnorchol-4,17(20)-dien-22-oyl-CoA + H2O <-> 3-oxo-23,24-bisnorchol-4-en-17-ol-22-oyl-CoA  (intracellular)

168. MNXR62679_i, EC 2.3.1.-
   androstenedione + propanoyl-CoA <-> 3-oxo-23,24-bisnorchol-4-en-17-ol-22-oyl-CoA  (intracellular)

169. MNXR62673_i, EC 1.3.99.-
   3-oxochol-4-en-24-oyl-CoA + an oxidized electron acceptor <-> 3-oxochol-4,22-dien-24-oyl-CoA + AH2  (intracellular)

170. MNXR62671_i, EC 1.3.99.-
   AH2 + 3-oxocholest-4,24-dien-26-oyl-CoA <-> 3-oxocholest-4-en-26-oyl-CoA + an oxidized electron acceptor  (intracellular)

171. MNXR62670_i, EC 6.2.1.3
   2 H(+) + 3-oxocholest-4-en-26-oate + CoA + ATP <-> diphosphate(3-) + AMP + 3-oxocholest-4-en-26-oyl-CoA  (intracellular)
   Genes: MetaCyc_GJ7O_1938_MONOMER or MetaCyc_GJ7O_3861_MONOMER or MetaCyc_GJ7O_4914_MONOMER or MetaCyc_GJ7O_2195_MONOMER

172. MNXR63877_i
   ATP + octanoate + lipoylprotein <-> diphosphate(3-) + AMP + a [lipoyl-carrier protein] N6-octanoyl-L-lysine  (intracellular)

173. MNXR63990_i, EC 2.8.1.8
   2 5'-deoxyadenosine + 2 L-methionine zwitterion + a [lipoyl-carrier protein] N6-lipoyl-L-lysine <-> 2 S-adenosyl-L-methionine + a [lipoyl-carrier protein] N6-octanoyl-L-lysine + 2 hydrogen sulfide  (intracellular)
   Genes: MetaCyc_GJ7O_721_MONOMER

174. MNXR62756_i, EC 2.3.1.-
   a [glycine-cleavage complex H protein] N6-octanoyl-L-lysine + lipoylprotein <-> a [lipoyl-carrier protein] N6-octanoyl-L-lysine + glycine cleavage system lipoyl carrier  (intracellular)

175. MNXR63989_i, EC 2.3.1.181
   an octanoyl-[acp] + lipoylprotein <-> a [lipoyl-carrier protein] N6-octanoyl-L-lysine + holo-[acyl-carrier protein]  (intracellular)
   Genes: MetaCyc_GJ7O_1190_MONOMER

176. MNXR37202_i, EC 2.3.1.-
   (KDO)2-(palmitoleoyl-myristoyl)-lipid A + holo-[acyl-carrier protein] <-> a myristoyl-[acp] + (KDO)2-(palmitoleoyl)-lipid IVA  (intracellular)

177. MNXR37201_i, EC 2.3.1.-
   holo-[acyl-carrier protein] + Kdo2-lipid A(6-) <-> (KDO)2-(lauroyl)-lipid IVA + a myristoyl-[acp]  (intracellular)
   Genes: MetaCyc_GJ7O_2093_MONOMER

178. MNXR23953_i, EC 1.3.1.9
   H(+) + NADH(2-) + a trans tetradec-2-enoyl-[acp] <-> a myristoyl-[acp] + NAD(+)  (intracellular)
   Genes: MetaCyc_GJ7O_2960_MONOMER or MetaCyc_GJ7O_4050_MONOMER or MetaCyc_GJ7O_4769_MONOMER

179. MNXR63797_i, EC 2.3.1.41
   H(+) + a myristoyl-[acp] + malonyl-CoA <-> CoA + CO(2) + a 3-oxo-palmitoyl-[acp]  (intracellular)
   Genes: MetaCyc_GJ7O_69_MONOMER or MetaCyc_GJ7O_2054_MONOMER or MetaCyc_GJ7O_2663_MONOMER or MetaCyc_GJ7O_4768_MONOMER

180. MNXR23882_i, EC 1.1.1.100
   H(+) + NADPH + a 3-oxo-palmitoyl-[acp] <-> an (R)-3-hydroxypalmitoyl-[acp] + NADP(+)  (intracellular)

181. MNXR20008_i, EC 4.2.1.59
   H2O + a trans hexadecenoyl-[acp] <-> an (R)-3-hydroxypalmitoyl-[acp]  (intracellular)

182. MNXR64012_i, EC 1.1.1.100
   H(+) + a cis-delta19-3-oxo-C38:1-[acp] + NADPH <-> a cis-delta19-3-hydroxyC38:1-[acp] + NADP(+)  (intracellular)

183. MNXR64021_i, EC 1.1.1.100
   H(+) + a cis-delta11-3-oxo-C30:1-[acp] + NADPH <-> a cis-delta11-3-hydroxyC30:1-[acp] + NADP(+)  (intracellular)

184. MNXR64079_i, EC 1.1.1.100
   H(+) + a cis,cis-delta17,29-3-oxo-C48:2-[acp] + NADPH <-> a cis,cis-delta17,29-3-hydroxyC48:2-[acp] + NADP(+)  (intracellular)
   Genes: MetaCyc_GJ7O_792_MONOMER or MetaCyc_GJ7O_793_MONOMER or MetaCyc_GJ7O_2051_MONOMER or MetaCyc_GJ7O_3542_MONOMER

185. nitric oxide, NADPH2:oxygen oxidoreductase (MNXR3850_i), EC 1.14.12.17
   H(+) + 2 nitrate + NADP(+) <-> 2 nitric oxide + 2 dioxygen + NADPH  (intracellular)
   Genes: MetaCyc_GJ7O_1869_MONOMER
   KEGG R05725

186. alkane,reduced-flavoprotein:oxygen oxidoreductase (RH-hydroxylating) (MNXR59606_i), EC 1.14.14.1
   H2O + an oxidized flavoprotein + a primary alcohol <-> a reduced flavoprotein + A + dioxygen  (intracellular)
   Genes: MetaCyc_GJ7O_1143_MONOMER or MetaCyc_GJ7O_2528_MONOMER or MetaCyc_GJ7O_4136_MONOMER
   KEGG R04122

187. MNXR57437_i, EC 1.11.2.3
   A + alkyl hydroperoxide <-> 2 a primary alcohol  (intracellular)
   Genes: MetaCyc_GJ7O_3942_MONOMER

188. Carboxylic-ester hydrolase (MNXR59173_i), EC 3.1.1.1
   H(+) + fatty acid anion + a primary alcohol <-> carboxylic ester + H2O  (intracellular)
   Genes: MetaCyc_GJ7O_3017_MONOMER or MetaCyc_GJ7O_3035_MONOMER or MetaCyc_GJ7O_3039_MONOMER or MetaCyc_GJ7O_4286_MONOMER
   KEGG R00630

189. MNXR37386_i, EC 1.1.2.7
   2 an oxidized cytochrome cL + a primary alcohol <-> 2 a reduced cytochrome cL + aldehyde  (intracellular)
   Genes: MetaCyc_GJ7O_2600_MONOMER or MetaCyc_GJ7O_4883_MONOMER or MetaCyc_GJ7O_477_MONOMER or MetaCyc_GJ7O_480_MONOMER

190. MNXR22524_i, EC 1.1.2.7
   2 H(+) + 2 a reduced cytochrome cL + formaldehyde <-> 2 an oxidized cytochrome cL + methanol  (intracellular)
   Genes: MetaCyc_GJ7O_477_MONOMER or MetaCyc_GJ7O_480_MONOMER

191. methanol:hydrogen-peroxide oxidoreductase (MNXR4427_i), EC 1.11.1.21, 1.11.1.6, 1.11.1.7
   2 H2O + formaldehyde <-> methanol + hydrogen peroxide  (intracellular)
   Genes: HYPMC_0923 or HYPMC_1555 or HYPMC_3862 or HYPMC_0485 or HYPMC_0488 or HYPMC_0486 or HYPMC_0487 or HYPMC_0491 or HYPMC_0492 or HYPMC_0493 or HYPMC_0494 or HYPMC_0495 or HYPMC_2246
   KEGG R00602

192. MNXR21002_i, EC 3.1.1.1
   H(+) + methanol + indole-3-acetate <-> methyl indole-3-acetate + H2O  (intracellular)
   Genes: MetaCyc_GJ7O_3017_MONOMER or MetaCyc_GJ7O_3035_MONOMER or MetaCyc_GJ7O_3039_MONOMER or MetaCyc_GJ7O_4286_MONOMER

193. MNXR24752_i, EC 3.1.1.1
   H(+) + methanol + salicylate <-> methyl salicylate + H2O  (intracellular)
   Genes: MetaCyc_GJ7O_3017_MONOMER or MetaCyc_GJ7O_3035_MONOMER or MetaCyc_GJ7O_3039_MONOMER or MetaCyc_GJ7O_4286_MONOMER

194. MNXR62209_i, EC 3.1.1.1
   H2O + methyl (-)-jasmonate <-> H(+) + methanol + jasmonate  (intracellular)
   Genes: MetaCyc_GJ7O_3017_MONOMER or MetaCyc_GJ7O_3035_MONOMER or MetaCyc_GJ7O_3039_MONOMER or MetaCyc_GJ7O_4286_MONOMER

195. MNXR62022_i, EC 3.1.1.61
   methanol + peptidyl-glutamate <-> a protein-L-glutamate--O5-methyl-ester + H2O  (intracellular)
   Genes: MetaCyc_GJ7O_4318_MONOMER or MetaCyc_GJ7O_4497_MONOMER

196. MNXR61903_i, EC 2.1.1.80
   S-adenosyl-L-methionine + peptidyl-glutamate <-> a protein-L-glutamate--O5-methyl-ester + S-adenosyl-L-homocysteine  (intracellular)
   Genes: MetaCyc_GJ7O_4319_MONOMER or MetaCyc_GJ7O_4498_MONOMER

197. MNXR63937_i
   S-adenosyl-L-homocysteine + a protein containing methylthiolated aspartate <-> S-adenosyl-L-methionine + protein polypeptide chain  (intracellular)
   Genes: MetaCyc_GJ7O_597_MONOMER

198. MNXR61807_i, EC 3.4.24.-, 3.4.24.55, 3.4.24.76, 3.4.24.77
   H2O + protein polypeptide chain <-> a peptide  (intracellular)
   Genes: MetaCyc_GJ7O_734_MONOMER or MetaCyc_GJ7O_3896_MONOMER or MetaCyc_GJ7O_4152_MONOMER or MetaCyc_GJ7O_4187_MONOMER

199. MNXR61739_i, EC 3.4.11.1, 3.4.11.14, 3.4.11.16, 3.4.11.9, 3.4.16.5, 3.4.17.1, 3.4.17.18, 3.4.17.19
   H2O + a peptide <-> an L-amino acid + a peptide  (intracellular)
   Genes: MetaCyc_GJ7O_615_MONOMER or MetaCyc_GJ7O_2065_MONOMER or MetaCyc_GJ7O_339_MONOMER

200. N-carbamoyl-L-amino acid amidohydrolase (MNXR16285_i), EC 3.5.1.87
   CO(2) + NH4(+) + an L-amino acid <-> N-carbamoyl-L-amino acid + H2O  (intracellular)
   Genes: MetaCyc_GJ7O_4872_MONOMER
   KEGG R05782

201. MNXR61958_i, EC 2.3.2.2
   5-L-glutamyl amino acid + a peptide <-> a (5-L-glutamyl)-L-peptide + an L-amino acid  (intracellular)
   Genes: MetaCyc_GJ7O_726_MONOMER

202. MNXR61742_i, EC 3.4.11.15, 3.4.11.20, 3.4.11.21, 3.4.11.3, 3.4.11.6, 3.4.18.1, 3.4.21.-, 3.4.21.1, 3.4.21.10, 3.4.21.100, 3.4.21.102, 3.4.21.103, 3.4.21.106, 3.4.21.107, 3.4.21.108, 3.4.21.109, 3.4.21.112, 3.4.21.117, 3.4.21.118, 3.4.21.12, 3.4.21.19, 3.4.21.2, 3.4.21.20, 3.4.21.25, 3.4.21.26, 3.4.21.3, 3.4.21.34, 3.4.21.35, 3.4.21.36, 3.4.21.37, 3.4.21.39, 3.4.21.4, 3.4.21.48, 3.4.21.49, 3.4.21.50, 3.4.21.53, 3.4.21.57, 3.4.21.59, 3.4.21.61, 3.4.21.62, 3.4.21.63, 3.4.21.64, 3.4.21.65, 3.4.21.66, 3.4.21.67, 3.4.21.70, 3.4.21.71, 3.4.21.76, 3.4.21.78, 3.4.21.79, 3.4.21.80, 3.4.21.81, 3.4.21.82, 3.4.21.90, 3.4.21.91, 3.4.21.92, 3.4.21.93, 3.4.21.94, 3.4.21.96, 3.4.21.97, 3.4.21.99, 3.4.22.1, 3.4.22.10, 3.4.22.15, 3.4.22.16, 3.4.22.2, 3.4.22.25, 3.4.22.27, 3.4.22.3, 3.4.22.30, 3.4.22.31, 3.4.22.32, 3.4.22.33, 3.4.22.34, 3.4.22.35, 3.4.22.37, 3.4.22.38, 3.4.22.39, 3.4.22.41, 3.4.22.42, 3.4.22.43, 3.4.22.44, 3.4.22.46, 3.4.22.47, 3.4.22.48, 3.4.22.50, 3.4.22.51, 3.4.22.52, 3.4.22.6, 3.4.22.67, 3.4.22.7, 3.4.22.8, 3.4.23.1, 3.4.23.12, 3.4.23.16, 3.4.23.18, 3.4.23.19, 3.4.23.2, 3.4.23.20, 3.4.23.21, 3.4.23.22, 3.4.23.23, 3.4.23.24, 3.4.23.25, 3.4.23.26, 3.4.23.28, 3.4.23.29, 3.4.23.3, 3.4.23.30, 3.4.23.31, 3.4.23.32, 3.4.23.34, 3.4.23.40, 3.4.23.41, 3.4.23.42, 3.4.23.44, 3.4.23.47, 3.4.23.49, 3.4.23.5, 3.4.24.1, 3.4.24.11, 3.4.24.12, 3.4.24.15, 3.4.24.17, 3.4.24.18, 3.4.24.20, 3.4.24.21, 3.4.24.22, 3.4.24.23, 3.4.24.24, 3.4.24.25, 3.4.24.26, 3.4.24.27, 3.4.24.28, 3.4.24.29, 3.4.24.30, 3.4.24.31, 3.4.24.33, 3.4.24.34, 3.4.24.35, 3.4.24.36, 3.4.24.37, 3.4.24.38, 3.4.24.39, 3.4.24.40, 3.4.24.41, 3.4.24.42, 3.4.24.43, 3.4.24.44, 3.4.24.45, 3.4.24.46, 3.4.24.47, 3.4.24.48, 3.4.24.49, 3.4.24.50, 3.4.24.51, 3.4.24.52, 3.4.24.53, 3.4.24.54, 3.4.24.6, 3.4.24.60, 3.4.24.61, 3.4.24.62, 3.4.24.63, 3.4.24.65, 3.4.24.66, 3.4.24.67, 3.4.24.69, 3.4.24.72, 3.4.24.73, 3.4.24.74, 3.4.24.78, 3.4.24.81, 3.4.24.83, 3.4.24.85, 3.4.25.1, 5.3.4.1
   protein polypeptide chain <-> a peptide  (intracellular)
   Genes: MetaCyc_GJ7O_734_MONOMER or MetaCyc_GJ7O_3896_MONOMER or MetaCyc_GJ7O_4152_MONOMER or MetaCyc_GJ7O_4187_MONOMER or MetaCyc_GJ7O_4168_MONOMER or MetaCyc_GJ7O_1278_MONOMER or MetaCyc_GJ7O_3893_MONOMER or MetaCyc_GJ7O_2549_MONOMER or MetaCyc_GJ7O_3364_MONOMER or MetaCyc_GJ7O_2931_MONOMER or MetaCyc_GJ7O_279_MONOMER or MetaCyc_GJ7O_2929_MONOMER

203. MNXR61806_i, EC 3.4.24.32, 3.5.1.28
   H2O + peptidoglycan <-> N-acetylmuramate + a peptide  (intracellular)
   Genes: MetaCyc_GJ7O_309_MONOMER

204. MNXR61744_i, EC 3.4.11.18
   H2O + a protein with N-terminal methionine <-> L-methionine zwitterion + a peptide  (intracellular)
   Genes: MetaCyc_GJ7O_4700_MONOMER

205. MNXR61474_i, EC 1.8.4.12
   thioredoxin + a protein-L-methionine-(R)-S-oxide <-> thioredoxin disulfide + H2O + L-methionine zwitterion  (intracellular)
   Genes: MetaCyc_GJ7O_2803_MONOMER

206. MNXR57578_i, EC 4.1.99.19
   2 H(+) + 2-iminoacetate + 5'-deoxyadenosine + L-methionine zwitterion + 4-methylphenol + an oxidized electron acceptor <-> S-adenosyl-L-methionine + AH2 + L-tyrosine zwitterion  (intracellular)

207. MNXR62687_i, EC 1.3.99.-
   3-oxo-24-ethyl-cholest-4,24-dien-26-oyl-CoA + AH2 <-> 3-oxo-24-ethyl-cholest-4-en-26-oyl-CoA + an oxidized electron acceptor  (intracellular)

208. MNXR22363_i, EC 6.2.1.-
   2 H(+) + 3-oxo-24-ethyl-cholest-4-en-26-oate + CoA + ATP <-> 3-oxo-24-ethyl-cholest-4-en-26-oyl-CoA + diphosphate(3-) + AMP  (intracellular)

209. MNXR63932_i, EC 2.7.7.41
   H(+) + a 1,2-diacylglycerol-3-phosphate + CTP(3-) <-> diphosphate(3-) + a CDP-2,3,4-saturated-diacylglycerol  (intracellular)
   Genes: MetaCyc_GJ7O_2877_MONOMER

210. MNXR62641_i, EC 2.5.1.3
   2 H(+) + 2-Methyl-4-amino-5-hydroxymethylpyrimidine diphosphate + (R,Z)- 2-(2-carboxy-4-methylthiazol-5(2H)-ylidene)ethyl phosphate <-> diphosphate(3-) + CO(2) + thiamine(1+) monophosphate(2-)  (intracellular)
   Genes: MetaCyc_GJ7O_731_MONOMER

211. MNXR7076_i, EC 4.1.1.68
   H(+) + (3E)-5-oxopent-3-ene-1,2,5-tricarboxylate <-> CO(2) + 2-oxohept-3-enedioate  (intracellular)

212. MNXR15570_i, EC 5.3.3.-
   2-oxohept-3-enedioate <-> 2-oxohept-3-enedioate  (intracellular)
   Genes: MetaCyc_GJ7O_4103_MONOMER

213. MNXR62640_i, EC 2.5.1.3
   2 H(+) + 2-Methyl-4-amino-5-hydroxymethylpyrimidine diphosphate + 2-(2-carboxy-4-methylthiazol-5-yl)ethyl phosphate <-> diphosphate(3-) + CO(2) + thiamine(1+) monophosphate(2-)  (intracellular)
   Genes: MetaCyc_GJ7O_731_MONOMER

214. MNXR22038_i
   H(+) + a reduced hydrogenase 3 + CO(2) <-> an oxidized hydrogenase 3 + formate  (intracellular)
   Genes: MetaCyc_GJ7O_290_MONOMER

215. MNXR62576_i
   2 H(+) + a reduced hydrogenase 3 <-> an oxidized hydrogenase 3 + H2  (intracellular)

216. hydrogen:(acceptor) oxidoreductase (MNXR57817_i), EC 1.12.1.2, 1.12.2.1, 1.12.99.6
   AH2 <-> an oxidized electron acceptor + H2  (intracellular)
   Genes: MetaCyc_GJ7O_440_MONOMER or MetaCyc_GJ7O_446_MONOMER or MetaCyc_GJ7O_447_MONOMER or MetaCyc_GJ7O_448_MONOMER
   KEGG R07182

217. Isoquinoline:acceptor 1-oxidoreductase (hydroxylating) (MNXR56450_i), EC 1.3.99.16
   H2O + isoquinoline + an oxidized electron acceptor <-> AH2 + isoquinolin-1(2H)-one  (intracellular)
   Genes: MetaCyc_GJ7O_1161_MONOMER or MetaCyc_GJ7O_459_MONOMER or MetaCyc_GJ7O_1721_MONOMER
   KEGG R05151

218. MNXR63676_i
   AH2 + benzoylsuccinyl-CoA <-> 2-carboxymethyl-3-hydroxyphenylpropionyl-CoA + an oxidized electron acceptor  (intracellular)
   Genes: MetaCyc_GJ7O_2199_MONOMER

219. MNXR63540_i, EC 1.2.99.3
   2 H2O + crocetin dialdehyde + an oxidized electron acceptor <-> 4 H(+) + AH2 + crocetin  (intracellular)
   Genes: MetaCyc_GJ7O_460_MONOMER

220. ammonia monooxygenase (MNXR61178_i), EC 1.14.99.39
   H2O + hydroxylamine + an oxidized electron acceptor <-> NH4(+) + AH2 + dioxygen  (intracellular)
   KEGG R09519

221. MNXR62055_i, EC 1.14.-.-
   H2O + 3-demethylubiquinol-8 + an oxidized electron acceptor <-> 5-methoxy-2-methyl-3-octaprenylhydroquinone + AH2 + dioxygen  (intracellular)
   Genes: MetaCyc_GJ7O_4628_MONOMER

222. MNXR36762_i, EC 2.1.1.201
   H(+) + 5-methoxy-2-methyl-3-octaprenylhydroquinone + S-adenosyl-L-homocysteine <-> S-adenosyl-L-methionine + 6-methoxy-2-octaprenylhydroquinone  (intracellular)
   Genes: MetaCyc_GJ7O_4960_MONOMER

223. MNXR36761_i, EC 1.14.13.-
   H2O + NADP(+) + 6-methoxy-2-octaprenylhydroquinone <-> H(+) + 2-methoxy-6-(all-trans-octaprenyl)phenol + dioxygen + NADPH  (intracellular)
   Genes: MetaCyc_GJ7O_4628_MONOMER

224. MNXR63548_i, EC 1.14.14.9
   H(+) + H2O + (3,4-dihydroxyphenyl)acetate + FAD <-> H(+) + FADH2 + dioxygen + 4-hydroxyphenylacetate  (intracellular)
   Genes: MetaCyc_GJ7O_252_MONOMER

225. MNXR55404_i, EC 1.14.14.5
   H(+) + H2O + glycolaldehyde + flavin mononucleotide + HSO(3)(-) <-> 2-hydroxyethane-1-sulfonate + FMNH2 + dioxygen  (intracellular)
   Genes: MetaCyc_GJ7O_135_MONOMER or MetaCyc_GJ7O_139_MONOMER or MetaCyc_GJ7O_153_MONOMER or MetaCyc_GJ7O_3417_MONOMER

226. MNXR62101_i, EC 1.16.8.1
   3 H(+) + flavin mononucleotide + 2 cob(I)yrinate a,c-diamide <-> FMNH2 + 2 cob(II)yrinic acid a,c diamide(4-)  (intracellular)
   Genes: MetaCyc_GJ7O_2290_MONOMER

227. MNXR63614_i, EC 6.3.5.11
   2 H2O + 2 ATP + 2 L-glutamine zwitterion + cobyrinate <-> 3 H(+) + 2 ADP + 2 L-glutamate + 2 phosphate + cob(II)yrinic acid a,c diamide(4-)  (intracellular)
   Genes: MetaCyc_GJ7O_694_MONOMER or MetaCyc_GJ7O_1028_MONOMER or MetaCyc_GJ7O_1974_MONOMER

228. MNXR37110_i, EC 6.3.2.17
   ATP + an N10-formyl-tetrahydrofolate + L-glutamate <-> ADP + an N10-formyl-tetrahydrofolate + phosphate  (intracellular)

229. MNXR22734_i, EC 6.3.4.3
   ADP + an N10-formyl-tetrahydrofolate + phosphate <-> a tetrahydrofolate-glutamate + ATP + formate  (intracellular)
   Genes: MetaCyc_GJ7O_4390_MONOMER

230. GTP 7,8-8,9-dihydrolase (MNXR2834_i), EC 3.5.4.16
   H2O + GTP <-> H(+) + formate + 7,8-dihydroneopterin 3'-triphosphate(4-)  (intracellular)
   Genes: MetaCyc_GJ7O_1960_MONOMER or MetaCyc_GJ7O_637_MONOMER
   KEGG R00424

231. Formyl-L-methionyl peptide amidohydrolase (MNXR7342_i), EC 3.5.1.88
   H2O + formyl-L-methionyl peptide <-> H(+) + formate + methionyl peptide  (intracellular)
   Genes: MetaCyc_GJ7O_633_MONOMER
   KEGG R05635

232. MNXR20824_i, EC 3.5.4.n2
   H2O + GTP <-> H(+) + diphosphate(3-) + 7,8-dihydro-D-neopterin 2',3'-cyclic phosphate(1-) + formate  (intracellular)
   Genes: MetaCyc_GJ7O_1960_MONOMER

233. glycinamide ribonucleotide transformylase (MNXR2552_i), EC 2.1.2.-
   H(+) + N(2)-formyl-N(1)-(5-phospho-D-ribosyl)glycinamide(2-) + ADP + phosphate <-> ATP + formate + N(1)-(5-phospho-D-ribosyl)glycinamide(1-)  (intracellular)
   KEGG R06974

234. formate:acceptor oxidoreductase (MNXR57340_i), EC 1.1.99.33
   H(+) + formate + an oxidized electron acceptor <-> CO(2) + AH2  (intracellular)
   Genes: MetaCyc_GJ7O_290_MONOMER or MetaCyc_GJ7O_2935_MONOMER
   KEGG R09481

235. NADH:acceptor oxidoreductase (MNXR56309_i), EC 1.6.99.3, 1.6.99.5
   H(+) + NADH(2-) + an oxidized electron acceptor <-> AH2 + NAD(+)  (intracellular)
   Genes: MetaCyc_GJ7O_4793_MONOMER or MetaCyc_GJ7O_4868_MONOMER
   KEGG R00281

236. MNXR58323_i, EC 1.14.19.-, 1.14.19.6
   2 H2O + linoleate + an oxidized electron acceptor <-> AH2 + oleate + dioxygen  (intracellular)
   Genes: MetaCyc_GJ7O_1106_MONOMER or MetaCyc_GJ7O_4401_MONOMER

237. MNXR62000_i
   pyruvate + AH2 <-> (S)-lactate + an oxidized electron acceptor  (intracellular)
   Genes: MetaCyc_GJ7O_2190_MONOMER

238. MNXR63289_i
   H(+) + 2-acetyllactate + an oxidized electron acceptor <-> CO(2) + butane-2,3-dione + AH2  (intracellular)

239. RXN-13824
   precorrin-6B + S-adenosyl-L-methionine <-> precorrin-7: C44H52N4O14 + S-adenosyl-L-homocysteine + CO(2) + 3 H(+)  (intracellular)
   Genes: MetaCyc_GJ7O_691_MONOMER

240. MNXR37817_i, EC 2.1.1.133
   S-adenosyl-L-homocysteine + cobalt-precorrin-5A <-> S-adenosyl-L-methionine + cobalt-precorrin-4  (intracellular)
   Genes: MetaCyc_GJ7O_693_MONOMER

241. MNXR37816_i, EC 2.1.1.131
   H(+) + S-adenosyl-L-methionine + cobalt-precorrin-3 <-> S-adenosyl-L-homocysteine + cobalt-precorrin-4  (intracellular)
   Genes: MetaCyc_GJ7O_689_MONOMER

242. RXN-13826
   precorrin-7: C44H52N4O14 + S-adenosyl-L-methionine <-> precorrin-8X(7-) + S-adenosyl-L-homocysteine + 2 H(+)  (intracellular)
   Genes: MetaCyc_GJ7O_691_MONOMER

243. MNXR36765_i, EC 2.1.1.131
   2 H(+) + precorrin-4(8-) + S-adenosyl-L-homocysteine <-> S-adenosyl-L-methionine + precorrin-3B  (intracellular)
   Genes: MetaCyc_GJ7O_689_MONOMER

244. MNXR9218_i, EC 2.1.1.195
   2 H(+) + S-adenosyl-L-homocysteine + cobalt-precorrin-6A <-> S-adenosyl-L-methionine + cobalt-precorrin-5B  (intracellular)
   Genes: MetaCyc_GJ7O_2288_MONOMER

245. MNXR9226_i, EC 3.7.1.12
   H2O + cobalt-precorrin-5A <-> H(+) + cobalt-precorrin-5B + acetaldehyde  (intracellular)

246. MNXR1047_i, EC 1.11.1.6
   2 H2O + acetaldehyde <-> hydrogen peroxide + ethanol  (intracellular)
   Genes: MetaCyc_GJ7O_924_MONOMER or MetaCyc_GJ7O_1560_MONOMER

247. MNXR62271_i, EC 1.1.5.5
   ethanol + L-glutamine residue <-> an ubiquinol + acetaldehyde  (intracellular)
   Genes: MetaCyc_GJ7O_2600_MONOMER or MetaCyc_GJ7O_4883_MONOMER

248. MNXR63900_i, EC 1.1.5.3
   L-glutamine residue + sn-glycerol 3-phosphate(2-) <-> an ubiquinol + glycerone phosphate  (intracellular)

249. MNXR64189_i, EC 1.3.5.1
   succinate(2-) + L-glutamine residue <-> an ubiquinol + fumarate(2-)  (intracellular)
   Genes: MetaCyc_GJ7O_232_MONOMER

250. MNXR63940_i, EC 1.7.99.4
   nitrite + H2O + L-glutamine residue <-> an ubiquinol + nitrate  (intracellular)
   Genes: MetaCyc_GJ7O_1583_MONOMER or MetaCyc_GJ7O_3259_MONOMER or MetaCyc_GJ7O_3260_MONOMER or MetaCyc_GJ7O_3262_MONOMER or MetaCyc_GJ7O_3978_MONOMER

251. MNXR21696_i, EC 2.1.1.64
   H(+) + an ubiquinol + S-adenosyl-L-homocysteine <-> S-adenosyl-L-methionine + a demethylated ubiquinol  (intracellular)
   Genes: MetaCyc_GJ7O_3173_MONOMER or MetaCyc_GJ7O_4918_MONOMER

252. MNXR4115_i, EC 2.1.1.130
   H(+) + precorrin-3A(7-) + S-adenosyl-L-homocysteine <-> S-adenosyl-L-methionine + precorrin-2(7-)  (intracellular)
   Genes: MetaCyc_GJ7O_688_MONOMER

253. MNXR6043_i, EC 2.1.1.107
   S-adenosyl-L-homocysteine + precorrin-2(7-) <-> S-adenosyl-L-methionine + precorrin-1(8-)  (intracellular)
   Genes: MetaCyc_GJ7O_2289_MONOMER or MetaCyc_GJ7O_3976_MONOMER

254. S-adenosyl-L-methionine:uroporphyrinogen-III C-methyltransferase (MNXR5475_i), EC 2.1.1.107
   H(+) + S-adenosyl-L-homocysteine + precorrin-1(8-) <-> S-adenosyl-L-methionine + uroporphyrinogen III(8-)  (intracellular)
   Genes: MetaCyc_GJ7O_1164_MONOMER or MetaCyc_GJ7O_2289_MONOMER or MetaCyc_GJ7O_3976_MONOMER
   KEGG R07237

255. MNXR5286_i, EC 2.1.1.107
   H(+) + 2 S-adenosyl-L-homocysteine + precorrin-2(7-) <-> 2 S-adenosyl-L-methionine + uroporphyrinogen III(8-)  (intracellular)
   Genes: MetaCyc_GJ7O_2289_MONOMER or MetaCyc_GJ7O_3976_MONOMER

256. MNXR56999_i, EC 2.1.1.34
   H(+) + a 2'-O-methylguanosine18 in tRNA + S-adenosyl-L-homocysteine <-> S-adenosyl-L-methionine + a guanosine18 in tRNA  (intracellular)
   Genes: MetaCyc_GJ7O_1708_MONOMER

257. MNXR23690_i, EC 2.1.1.163
   H(+) + menaquinone-7 + S-adenosyl-L-homocysteine <-> demethylmenaquinone-7 + S-adenosyl-L-methionine  (intracellular)
   Genes: MetaCyc_GJ7O_4960_MONOMER

258. MNXR23710_i, EC 2.1.1.163
   H(+) + S-adenosyl-L-homocysteine + menaquinol-6 <-> S-adenosyl-L-methionine + demethylmenaquinol-6  (intracellular)
   Genes: MetaCyc_GJ7O_4960_MONOMER